External stimuli response > symbiont > symbiosis signalling pathway > transcription factor (ERN1)
Solanum lycopersicum, MapMan bin assignment (PLAZA 5.0)

Identifier: 26.10.1.7
Parent bin: External stimuli response > symbiont > symbiosis signalling pathway

Genes assigned to this bin (7):
- ERF-H18 (ethylene response factor H.18)
- ERF-H19 (ethylene response factor H.19)
- LOC101245636 (ethylene-responsive transcription factor ERN3-like)
- LOC101248529 (ethylene-responsive transcription factor ERN1-like)
- Solyc01g005630.3
- Solyc03g119800.3
- Solyc10g080650.3
